# Sphfalx0130s0011 targets

Organism: Sphagnum fallax
Source: PlantRegMap
Method: promoter scan with the factor's binding motif, no further support

Genes with the motif in their promoter (102):
Sphfalx0032s0185 Sphfalx0017s0016 Sphfalx0011s0096 Sphfalx0124s0022 Sphfalx0103s0063 Sphfalx0002s0306 Sphfalx0006s0048 Sphfalx0177s0002 Sphfalx0044s0150 Sphfalx0224s0029 Sphfalx0049s0073 Sphfalx0043s0010 Sphfalx0015s0151 Sphfalx0262s0005 Sphfalx0036s0025 Sphfalx0207s0003 Sphfalx0013s0066 Sphfalx0235s0014 Sphfalx0053s0146 Sphfalx0200s0006 Sphfalx0040s0141 Sphfalx0075s0011 Sphfalx0048s0108 Sphfalx0063s0096 Sphfalx0005s0107
Sphfalx0130s0044 Sphfalx0049s0080 Sphfalx0034s0081 Sphfalx0248s0017 Sphfalx0014s0131 Sphfalx0234s0009 Sphfalx0147s0039 Sphfalx0638s0001 Sphfalx0211s0006 Sphfalx0010s0131 Sphfalx0040s0012 Sphfalx0112s0010 Sphfalx0038s0156 Sphfalx0102s0021 Sphfalx0175s0011 Sphfalx0001s0300 Sphfalx0076s0031 Sphfalx0001s0267 Sphfalx0012s0156 Sphfalx0027s0130 Sphfalx0093s0014 Sphfalx0020s0086 Sphfalx0027s0105 Sphfalx0003s0072 Sphfalx0031s0007
Sphfalx0170s0037 Sphfalx0053s0118 Sphfalx0020s0151 Sphfalx0065s0083 Sphfalx0023s0032 Sphfalx0171s0035 Sphfalx0241s0003 Sphfalx0489s0001 Sphfalx0023s0033 Sphfalx0104s0013 Sphfalx0131s0025 Sphfalx0107s0034 Sphfalx0015s0129 Sphfalx0015s0133 Sphfalx0158s0017 Sphfalx0056s0089 Sphfalx0146s0013 Sphfalx0318s0012 Sphfalx0025s0155 Sphfalx0006s0092 Sphfalx0039s0061 Sphfalx0001s0192 Sphfalx0071s0054 Sphfalx0056s0090 Sphfalx0074s0017
Sphfalx0011s0125 Sphfalx0111s0058 Sphfalx0042s0060 Sphfalx0020s0074 Sphfalx0090s0059 Sphfalx0216s0022 Sphfalx0081s0011 Sphfalx0200s0012 Sphfalx0011s0069 Sphfalx0151s0023 Sphfalx0249s0026 Sphfalx0055s0091 Sphfalx0153s0016 Sphfalx0045s0125 Sphfalx0032s0011 Sphfalx0014s0002 Sphfalx0025s0211 Sphfalx0411s0005 Sphfalx0308s0006 Sphfalx0204s0007 Sphfalx0397s0002 Sphfalx0006s0188 Sphfalx0207s0005 Sphfalx0000s0289 Sphfalx0504s0001
Sphfalx0204s0028 Sphfalx0069s0034
